UMP biosynthesis via de novo pathway in Marinomonas aquiplantarum

Class: Pyrimidine metabolism. Proteins placed by automatic annotation (unreviewed entries).

Sub-pathway: (S)-dihydroorotate from bicarbonate
Step 1 of 3: carbamoyl-phosphate synthase (glutamine-hydrolyzing) (EC 6.3.5.5); glutaminase (EC 3.5.1.2). Genes: carA (DFP76_101258, A0A366D7E9)
  hydrogencarbonate + L-glutamine + 2 ATP + H2O = carbamoyl phosphate + L-glutamate + 2 ADP + phosphate + 2 H(+) [RHEA:18633]
  L-glutamine + H2O = L-glutamate + NH4(+) [RHEA:15889]
Step 1 of 3: carbamoyl-phosphate synthase (glutamine-hydrolyzing) (EC 6.3.5.5); carbamoyl-phosphate synthase (ammonia) (EC 6.3.4.16). Genes: carB (DFP76_101257, A0A366D7F0)
  hydrogencarbonate + L-glutamine + 2 ATP + H2O = carbamoyl phosphate + L-glutamate + 2 ADP + phosphate + 2 H(+) [RHEA:18633]
  hydrogencarbonate + NH4(+) + 2 ATP = carbamoyl phosphate + 2 ADP + phosphate + 2 H(+) [RHEA:18029]
Step 2 of 3: aspartate carbamoyltransferase (EC 2.1.3.2). Genes: pyrB (DFP76_101216, A0A366D7C5)
  carbamoyl phosphate + L-aspartate = N-carbamoyl-L-aspartate + phosphate + H(+) [RHEA:20013]
Step 3 of 3: dihydroorotase (EC 3.5.2.3). Genes: pyrC (DFP76_105181, A0A366CZN9)
  (S)-dihydroorotate + H2O = N-carbamoyl-L-aspartate + H(+) [RHEA:24296]

Sub-pathway: orotate from (S)-dihydroorotate (quinone route)
Step 1 of 1: dihydroorotate dehydrogenase (quinone) (EC 1.3.5.2). Genes: pyrD (DFP76_10340, A0A366D3A9)
  (S)-dihydroorotate + a quinone = orotate + a quinol [RHEA:30187]

Sub-pathway: UMP from orotate
Step 1 of 2: orotate phosphoribosyltransferase (EC 2.4.2.10). Genes: pyrE (DFP76_10218, A0A366D3J3)
  orotidine 5'-phosphate + diphosphate = orotate + 5-phospho-alpha-D-ribose 1-diphosphate [RHEA:10380]
Step 2 of 2: orotidine-5'-phosphate decarboxylase (EC 4.1.1.23). Genes: pyrF (DFP76_11337, A0A366CVR9)
  orotidine 5'-phosphate + H(+) = UMP + CO2 [RHEA:11596]
